DTDP-L-rhamnose biosynthesis in Tritonibacter litoralis

Class: Carbohydrate biosynthesis. Proteins placed by automatic annotation (unreviewed entries).

Member: dTDP-4-dehydrorhamnose 3,5-epimerase (EC 5.1.3.13). Genes: rfbC (GFB49_13835, A0A843YJD1)
  dTDP-4-dehydro-6-deoxy-alpha-D-glucose = dTDP-4-dehydro-beta-L-rhamnose [RHEA:16969]
Member: dTDP-4-dehydrorhamnose reductase (EC 1.1.1.133). Genes: rfbD (GFB49_13850, A0A843YLJ1)
  dTDP-beta-L-rhamnose + NADP(+) = dTDP-4-dehydro-beta-L-rhamnose + NADPH + H(+) [RHEA:21796]
